L-serine biosynthesis in Mangrovactinospora gilvigrisea

Class: Amino-acid biosynthesis. Proteins placed by automatic annotation (unreviewed entries).

Sub-pathway: L-serine from 3-phospho-D-glycerate
Step 1 of 3: phosphoglycerate dehydrogenase (EC 1.1.1.95); 2-oxoglutarate reductase (EC 1.1.1.399). Genes: BIV57_09960 (A0A1J7C7W2)
  (2R)-3-phosphoglycerate + NAD(+) = 3-phosphooxypyruvate + NADH + H(+) [RHEA:12641]
  (R)-2-hydroxyglutarate + NAD(+) = 2-oxoglutarate + NADH + H(+) [RHEA:49612]
Step 2 of 3: phosphoserine transaminase (EC 2.6.1.52). Genes: serC (BIV57_04010, A0A1J7BJL9)
  O-phospho-L-serine + 2-oxoglutarate = 3-phosphooxypyruvate + L-glutamate [RHEA:14329]
  4-(phosphooxy)-L-threonine + 2-oxoglutarate = (R)-3-hydroxy-2-oxo-4-phosphooxybutanoate + L-glutamate [RHEA:16573]
Step 3 of 3: phosphoserine phosphatase (EC 3.1.3.3). Genes: BIV57_02900 (A0A1J7BJS0)
  O-phospho-D-serine + H2O = D-serine + phosphate [RHEA:24873]
  O-phospho-L-serine + H2O = L-serine + phosphate [RHEA:21208]
